1D-myo-inositol hexakisphosphate biosynthesis V (from Ins(1,3,4)P3)

Organism: Cannabis sativa Purple Kush
Source: Csativa_pkCyc enzyme list, placed on PMN pathways by enzyme name (computationally predicted pathway/genome database)

Reaction steps:
1. D-myo-inositol (1,3,4)-trisphosphate + ATP => H+ + D-myo-inositol (1,3,4,6)-tetrakisphosphate + ADP (EC 2.7.1.159; 2.7.1.133-RXN)
   enzyme: inositol 1,3,4-triphosphate 6 kinase, encoded by PK03456.1, PK26731.1, PK13681.1, PK29379.1
2. D-myo-inositol (1,3,4,6)-tetrakisphosphate + ATP => H+ + D-myo-inositol 1,3,4,5,6-pentakisphosphate + ADP (EC 2.7.1.140; 2.7.1.140-RXN)
   no enzyme is linked to this step in the database
3. D-myo-inositol (1,3,4)-trisphosphate + ATP => H+ + D-myo-inositol (1,3,4,5)-tetrakisphosphate + ADP (EC 2.7.1.159; 2.7.1.139-RXN)
   enzyme: myo-inositol polyphosphate kinase, encoded by PK03456.1, PK26731.1, PK13681.1, PK29379.1
4. D-myo-inositol (1,3,4,5)-tetrakisphosphate + ATP => H+ + D-myo-inositol 1,3,4,5,6-pentakisphosphate + ADP (EC 2.7.1.151; RXN-7184)
   no enzyme is linked to this step in the database
5. ATP + D-myo-inositol 1,3,4,5,6-pentakisphosphate => ADP + phytate + H+ (EC 2.7.1.158; RXN-7163)
   enzyme: inositol-1,3,4,5,6-pentakisphosphate 2-kinase, encoded by PK00090.1, PK29379.1
   follows step 2

Genes (5): PK03456.1, PK26731.1, PK13681.1, PK29379.1, PK00090.1

Identifier: PWY-6554
Synonyms: phytate biosynthesis
Pathway class: Phytate Biosynthesis
Linked pathways: phytate -> inositol diphosphates biosynthesis
Evidence in the reference record: computational

Summary (from the reference record of this pathway):
Summary from MetaCyc: General Background 1D-myo-inositol 1,2,3,4,5,6-hexakisphosphate (phytate, phytic acid) is one of the most prevalent forms of phosphorylated inositols in the eukaryotic cell, with a total concentration of 15-100 μM [PMID 3426614, 1684044, 8435066]. It's cellular distribution is not completely known - some of it is soluble, some is "wall-papered" around membranes, while some is bound to proteins [PMID 9838040]. In plant seeds, large amount of phytate are complexed with cations and deposited as globular inclusions in membrane-bound storage bodies [PMID 15700415]. The compound has been proposed to have a number of signaling roles, including regulation of insulin exocytosis [PMID 9114007], regulation of nuclear mRNA export [PMID 10390371, 10683435], binding of the clathrin assembly proteins AP2 and AP3 [PMID 1849645, 1371119], inhibition of clathrin cage assembly [PMID 7814377, 7829485], and inhibition of serine and threonine protein phosphatases that are thought to regulate L-type Ca2+ channels [PMID 9334307]. About This Pathway In plant cells phytate serves as a storage form of myo-inositol, phosphate and mineral nutrients for utilization during seed germination and seedling growth. It is deposited within single-membrane storage organelles referred to as protein bodies and is usually present as mixed complexes with different cations, including K+, Mg2+, Ca2+, Fe2+, and Zn2+, known as phytin [PMID 11590064, 8744268]. Although phytin only makes up about 1% of the seed weight, it may contain up to 80% of the total seed phosphorus [PMID 15700415]. Phytate is also present in other plant tissues and organs such as pollen, roots, tuber and turions in smaller quantities [PMID 14568069]. One phytate biosynthetic pathway found in plants proceeds from D-myo-inositol (1,4,5)-trisphosphate (produced by phospholipase C) as described in 1D-myo-inositol hexakisphosphate biosynthesis I (from Ins(1,4,5)P3) by a series of successive phosphorylations carried out by only two enzymes. A second, indirect pathway, has been suggested to occur via D-myo-inositol (1,3,4)-trisphosphate. The pathway is indirect because D-myo-inositol (1,3,4)-trisphosphate itself is produced from D-myo-inositol (1,4,5)-trisphosphate (see D-myo-inositol (1,3,4)-trisphosphate biosynthesis). However, once formed, D-myo-inositol (1,3,4)-trisphosphate can be phosphorylated by inositol-tetrakisphosphate 1-kinase [multifunctional] (AT5G16760.1), an enzyme that does not recognize D-myo-inositol (1,4,5)-trisphosphate as substrate [PMID 14568069]. The products of AT5G16760.1 are then phosphorylated further by the same enzymes used in 1D-myo-inositol hexakisphosphate biosynthesis I (from Ins(1,4,5)P3).
